Glycolysis in Pirellula staleyi DSM 6068

Class: Carbohydrate degradation. Proteins placed by automatic annotation (unreviewed entries).

Sub-pathway: D-glyceraldehyde 3-phosphate and glycerone phosphate from D-glucose
Step 2 of 4: glucose-6-phosphate isomerase (EC 5.3.1.9). Genes: pgi (Psta_2907, D2R8N1)
  alpha-D-glucose 6-phosphate = beta-D-fructose 6-phosphate [RHEA:11816]
Step 3 of 4: diphosphate--fructose-6-phosphate 1-phosphotransferase (EC 2.7.1.90). Genes: pfp (Psta_2483, D2R4T6), Psta_4392 (D2R5V4)
  beta-D-fructose 6-phosphate + diphosphate = beta-D-fructose 1,6-bisphosphate + phosphate + H(+) [RHEA:13613]
Step 3 of 4: 6-phosphofructokinase (EC 2.7.1.11). Genes: pfkA (Psta_0766, D2R673)
  beta-D-fructose 6-phosphate + ATP = beta-D-fructose 1,6-bisphosphate + ADP + H(+) [RHEA:16109]
Step 3 of 4: 6-phosphofructokinase (EC 2.7.1.11); diphosphate--fructose-6-phosphate 1-phosphotransferase (EC 2.7.1.90). Genes: Psta_0329 (D2R2B0)
  beta-D-fructose 6-phosphate + ATP = beta-D-fructose 1,6-bisphosphate + ADP + H(+) [RHEA:16109]
  beta-D-fructose 6-phosphate + diphosphate = beta-D-fructose 1,6-bisphosphate + phosphate + H(+) [RHEA:13613]
Step 4 of 4: fructose-bisphosphate aldolase (EC 4.1.2.13). Genes: Psta_0847 (D2R6F4)
  beta-D-fructose 1,6-bisphosphate = D-glyceraldehyde 3-phosphate + dihydroxyacetone phosphate [RHEA:14729]

Sub-pathway: D-glyceraldehyde 3-phosphate from glycerone phosphate
Step 1 of 1: triose-phosphate isomerase (EC 5.3.1.1). Genes: tpiA (Psta_3128, D2QWI9)
  D-glyceraldehyde 3-phosphate = dihydroxyacetone phosphate [RHEA:18585]

Sub-pathway: pyruvate from D-glyceraldehyde 3-phosphate
Step 2 of 5: phosphoglycerate kinase (EC 2.7.2.3). Genes: Psta_1901 (D2QZU2)
  (2R)-3-phosphoglycerate + ATP = (2R)-3-phospho-glyceroyl phosphate + ADP [RHEA:14801]
Step 4 of 5: phosphopyruvate hydratase (EC 4.2.1.11). Genes: eno (Psta_2864, D2R8I8)
  (2R)-2-phosphoglycerate = phosphoenolpyruvate + H2O [RHEA:10164]
Step 5 of 5: pyruvate kinase (EC 2.7.1.40). Genes: Psta_4370 (D2R555)
  pyruvate + ATP = phosphoenolpyruvate + ADP + H(+) [RHEA:18157]
